MapMan bin: Protein homeostasis > proteolysis > metallopeptidase activities > FtsH endopeptidase activities > FtsH mitochondrial protease complexes > FtsH3/10 matrix-AAA protease heterodimers > component prohibitin
Species: Olea europaea
Database: MapMan bin assignment (PLAZA 5.0)
Identifier: 19.4.5.8.1.2.2
Parent bin: Protein homeostasis > proteolysis > metallopeptidase activities > FtsH endopeptidase activities > FtsH mitochondrial protease complexes > FtsH3/10 matrix-AAA protease heterodimers

Genes assigned to this bin (2):
- Oeu019173.1
- Oeu048584.1
